# Chromatin organisation > histone chaperone activities > ASF1-type histone chaperone

Organism: Arabidopsis thaliana
Source: MapMan bin assignment (Mercator4 X4, Ensembl Plants 39)

Genes assigned to this bin (2):
- ASF1B (anti- silencing function 1b)
- SGA2 (ASF1 like histone chaperone)

Identifier: 12.2.3
Parent bin: Chromatin organisation > histone chaperone activities
